PHAs Metabolism in Jannaschia aquimarina GSW M26
Subsystem of EMBL GEMs Jannaschia aquimarina GSW M26, a genome-scale metabolic model of Jannaschia aquimarina GSW M26. It holds 24 reactions and 2 genes.
The model file names no subsystems; reactions are grouped by the subsystem or pathway that their identifiers have in BiGG, VMH, KEGG or MetaCyc, so a group may be only a fragment of its pathway.

1. 3 Hydroxyacyl ACPCoA Transacylase (3HAACOAT100)
   (R)-3-Hydroxydecanoyl-[acyl-carrier protein] + Coenzyme A <=> Acyl carrier protein + (R)-Hydroxydecanoyl-CoA  (cytosol)

2. 3 Hydroxyacyl ACPCoA Transacylase (3HAACOAT120)
   (R)-3-Hydroxydodecanoyl-[acyl-carrier protein] + Coenzyme A <=> Acyl carrier protein + (R)-3-Hydroxydodecanoyl-CoA  (cytosol)

3. 3 Hydroxyacyl ACPCoA Transacylase (3HAACOAT140)
   (R)-3-Hydroxytetradecanoyl-[acyl-carrier protein] + Coenzyme A <=> Acyl carrier protein + (R)-3-hydroxytetradecanoyl-coa  (cytosol)

4. 3 Hydroxyacyl ACPCoA Transacylase (3HAACOAT60)
   (R)-3-Hydroxyhexanoyl-[acyl-carrier protein] + Coenzyme A <=> Acyl carrier protein + (R)-Hydroxyhexanoyl-CoA  (cytosol)

5. 3 Hydroxyacyl ACPCoA Transacylase (3HAACOAT80)
   (R)-3-Hydroxyoctanoyl-[acyl-carrier protein] + Coenzyme A <=> Acyl carrier protein + (R)-Hydroxyoctanoyl-CoA  (cytosol)

6. PHAPC80
   (R)-Hydroxyoctanoyl-CoA + Medium-chain length Polyhydroxyalkanoate growing. => Coenzyme A + C8:0-Medium-chain length Polyhydroxyalkanoate.  (cytosol)
   Genes: WP_043917033.1

7. DPHAPC80
   Coenzyme A + C8:0-Medium-chain length Polyhydroxyalkanoate. => (R)-Hydroxyoctanoyl-CoA + Medium-chain length Polyhydroxyalkanoate growing.  (cytosol)

8. 3R  3 Hydroxyacyl CoANADP oxidoreductase (RHACOAR80), EC 1.1.1.36
   3-Oxooctanoyl-CoA + H+ + Nicotinamide adenine dinucleotide phosphate - reduced <=> Nicotinamide adenine dinucleotide phosphate + (R)-Hydroxyoctanoyl-CoA  (cytosol)
   Genes: WP_043917837.1

9. PHAPC100
   (R)-Hydroxydecanoyl-CoA + Medium-chain length Polyhydroxyalkanoate growing. => Coenzyme A + C10:0-Medium-chain length Polyhydroxyalkanoate.  (cytosol)
   Genes: WP_043917033.1

10. DPHAPC100
   Coenzyme A + C10:0-Medium-chain length Polyhydroxyalkanoate. => (R)-Hydroxydecanoyl-CoA + Medium-chain length Polyhydroxyalkanoate growing.  (cytosol)

11. 3R  3 Hydroxyacyl CoANADP oxidoreductase (RHACOAR100), EC 1.1.1.36
   3-Oxodecanoyl-CoA + H+ + Nicotinamide adenine dinucleotide phosphate - reduced <=> Nicotinamide adenine dinucleotide phosphate + (R)-Hydroxydecanoyl-CoA  (cytosol)
   Genes: WP_043917837.1

12. PHAPC120
   (R)-3-Hydroxydodecanoyl-CoA + Medium-chain length Polyhydroxyalkanoate growing. => Coenzyme A + C12:0-Medium-chain length Polyhydroxyalkanoate.  (cytosol)
   Genes: WP_043917033.1

13. DPHAPC120
   Coenzyme A + C12:0-Medium-chain length Polyhydroxyalkanoate. => (R)-3-Hydroxydodecanoyl-CoA + Medium-chain length Polyhydroxyalkanoate growing.  (cytosol)

14. R  Hydroxyacyl CoANADP oxidoreductase (RHACOAR120)
   3-Oxododecanoyl-CoA + H+ + Nicotinamide adenine dinucleotide phosphate - reduced <=> Nicotinamide adenine dinucleotide phosphate + (R)-3-Hydroxydodecanoyl-CoA  (cytosol)
   Genes: WP_043917837.1

15. PHAPC121
   (R)-Hydroxydodecanoyl-5-en-CoA + Medium-chain length Polyhydroxyalkanoate growing. => Coenzyme A + C12:1-Medium-chain length Polyhydroxyalkanoate.  (cytosol)
   Genes: WP_043917033.1

16. DPHAPC121
   Coenzyme A + C12:1-Medium-chain length Polyhydroxyalkanoate. => (R)-Hydroxydodecanoyl-5-en-CoA + Medium-chain length Polyhydroxyalkanoate growing.  (cytosol)

17. PHAPC140
   (R)-3-hydroxytetradecanoyl-coa + Medium-chain length Polyhydroxyalkanoate growing. => Coenzyme A + C14:0-Medium-chain length Polyhydroxyalkanoate.  (cytosol)
   Genes: WP_043917033.1

18. DPHAPC140
   Coenzyme A + C14:0-Medium-chain length Polyhydroxyalkanoate. => (R)-3-hydroxytetradecanoyl-coa + Medium-chain length Polyhydroxyalkanoate growing.  (cytosol)

19. 3R  3 Hydroxyacyl CoANADP oxidoreductase (RHACOAR140), EC 1.1.1.36
   3-Oxotetradecanoyl-CoA + H+ + Nicotinamide adenine dinucleotide phosphate - reduced <=> Nicotinamide adenine dinucleotide phosphate + (R)-3-hydroxytetradecanoyl-coa  (cytosol)
   Genes: WP_043917837.1

20. PHAPC141
   (R)-3-hydroxy-cis-myristol-7-eoyl-CoA + Medium-chain length Polyhydroxyalkanoate growing. => Coenzyme A + C14:1-Medium-chain length Polyhydroxyalkanoate.  (cytosol)
   Genes: WP_043917033.1

21. DPHAPC141
   Coenzyme A + C14:1-Medium-chain length Polyhydroxyalkanoate. => (R)-3-hydroxy-cis-myristol-7-eoyl-CoA + Medium-chain length Polyhydroxyalkanoate growing.  (cytosol)

22. PHAPC60
   (R)-Hydroxyhexanoyl-CoA + Medium-chain length Polyhydroxyalkanoate growing. => Coenzyme A + C6:0-Medium-chain length Polyhydroxyalkanoate  (cytosol)
   Genes: WP_043917033.1

23. DPHAPC60
   Coenzyme A + C6:0-Medium-chain length Polyhydroxyalkanoate => (R)-Hydroxyhexanoyl-CoA + Medium-chain length Polyhydroxyalkanoate growing.  (cytosol)

24. 3R  3 Hydroxyacyl CoANADP oxidoreductase (RHACOAR60), EC 1.1.1.36
   3-Oxohexanoyl-CoA + H+ + Nicotinamide adenine dinucleotide phosphate - reduced <=> Nicotinamide adenine dinucleotide phosphate + (R)-Hydroxyhexanoyl-CoA  (cytosol)
   Genes: WP_043917837.1

Genes: WP_043917033.1, WP_043917837.1